Ligand: ADM
Organism: Sus scrofa
Protein name: Pro-adrenomedullin

Receptors in cell-cell communication lists:
CALCR (Calcitonin receptor): listed by ConnectomeDB2025; inferred from the human pair; PMID 12565884
CALCRL (Calcitonin gene-related peptide type 1 receptor): listed by ConnectomeDB2025; inferred from the human pair; PMID 7592696, 9620797
MRGPRX2: listed by ConnectomeDB2025; inferred from the human pair; PMID 15823563, 16111673
RAMP1 (Receptor activity-modifying protein 1): listed by ConnectomeDB2025; inferred from the human pair; PMID 30139742
RAMP2: listed by ConnectomeDB2025; inferred from the human pair; PMID 10342881, 12565884, 15692146, 30139742, 9620797
RAMP3 (Receptor activity-modifying protein 3): listed by ConnectomeDB2025; inferred from the human pair; PMID 12565884, 14712479, 15692146, 27013657, 30139742